# Protein modification > lipidation > glycophosphatidylinositol (GPI) anchor addition > GPI transamidase complex > component PIG-K

Organism: Oryza sativa Japonica Group
Source: MapMan bin assignment (MapMan store resource 541)

Genes assigned to this bin (1):
- LOC4328747 (uncharacterized LOC4328747)

Identifier: 18.3.4.2.1
Parent bin: Protein modification > lipidation > glycophosphatidylinositol (GPI) anchor addition > GPI transamidase complex
